Regulon: Dca49164 targets
Species: Dianthus caryophyllus
Database: PlantRegMap
Method: promoter scan with the factor's binding motif, no further support

Genes with the motif in their promoter (876):
Dca10131, Dca10139, Dca10140, Dca10149, Dca10158, Dca10307, Dca1032, Dca10384, Dca10498, Dca10514, Dca10559, Dca10684, Dca10715, Dca10793, Dca10804, Dca10818, Dca10898, Dca10902, Dca11000, Dca11083, Dca11168, Dca11192, Dca11248, Dca11334, Dca11436,
Dca11452, Dca11596, Dca11607, Dca11705, Dca11710, Dca11803, Dca11824, Dca11835, Dca11853, Dca1198, Dca12033, Dca12049, Dca12065, Dca12096, Dca12099, Dca12126, Dca1214, Dca1219, Dca12267, Dca12273, Dca12327, Dca12397, Dca12475, Dca12515, Dca12557,
Dca12763, Dca12887, Dca12929, Dca13053, Dca13084, Dca13171, Dca13195, Dca13234, Dca13339, Dca13563, Dca13601, Dca13606, Dca13644, Dca13673, Dca13735, Dca13757, Dca13803, Dca13882, Dca13901, Dca13914, Dca13918, Dca14020, Dca1409, Dca14094, Dca14098,
Dca14154, Dca14261, Dca14304, Dca14312, Dca14326, Dca1444, Dca14476, Dca1452, Dca14539, Dca14553, Dca14679, Dca14702, Dca14806, Dca14868, Dca14932, Dca15044, Dca15125, Dca15126, Dca15131, Dca15132, Dca15146, Dca15205, Dca15206, Dca15380, Dca15428,
Dca15453, Dca15491, Dca1554, Dca15633, Dca15700, Dca15780, Dca15850, Dca15895, Dca16145, Dca16194, Dca16222, Dca16350, Dca16368, Dca16427, Dca16456, Dca16502, Dca16553, Dca16569, Dca16715, Dca16902, Dca16999, Dca17027, Dca17089, Dca17103, Dca17129,
Dca17216, Dca17236, Dca17300, Dca174, Dca17438, Dca17543, Dca17553, Dca1775, Dca17788, Dca1785, Dca17961, Dca17994, Dca1802, Dca18041, Dca18087, Dca18142, Dca18176, Dca18266, Dca18416, Dca18426, Dca18474, Dca18495, Dca18496, Dca18497, Dca18617,
Dca18630, Dca1880, Dca18841, Dca18844, Dca18882, Dca18891, Dca18968, Dca18972, Dca19003, Dca19115, Dca19124, Dca1925, Dca19284, Dca19310, Dca19311, Dca1942, Dca19462, Dca19520, Dca19562, Dca19610, Dca19845, Dca20223, Dca20337, Dca20361, Dca20394,
Dca20399, Dca20417, Dca20605, Dca20620, Dca20660, Dca20679, Dca20702, Dca20734, Dca20753, Dca20800, Dca20885, Dca20905, Dca2100, Dca21036, Dca21082, Dca21178, Dca21216, Dca2133, Dca21381, Dca21388, Dca21432, Dca21545, Dca21748, Dca21756, Dca21761,
Dca21764, Dca21779, Dca21803, Dca21868, Dca21910, Dca21920, Dca2199, Dca21993, Dca22023, Dca22105, Dca2212, Dca22149, Dca22187, Dca22198, Dca22242, Dca2227, Dca22277, Dca22336, Dca22526, Dca22593, Dca22759, Dca22874, Dca23054, Dca23111, Dca23130,
Dca233, Dca23510, Dca23590, Dca23607, Dca23619, Dca23664, Dca23746, Dca23757, Dca23785, Dca23793, Dca2389, Dca23940, Dca23944, Dca23945, Dca2398, Dca23990, Dca24194, Dca24208, Dca24243, Dca24253, Dca24381, Dca24382, Dca24470, Dca24485, Dca24565,
Dca24635, Dca24663, Dca24700, Dca24796, Dca24887, Dca24941, Dca2495, Dca25181, Dca25203, Dca25231, Dca25242, Dca25253, Dca2526, Dca25385, Dca25587, Dca25625, Dca25643, Dca25674, Dca25752, Dca25817, Dca25831, Dca25973, Dca26004, Dca26185, Dca26245,
Dca26306, Dca26335, Dca26364, Dca26409, Dca26424, Dca26430, Dca2650, Dca26531, Dca26596, Dca26640, Dca26683, Dca2671, Dca26711, Dca26732, Dca26777, Dca26788, Dca26818, Dca26883, Dca26912, Dca26934, Dca26970, Dca27118, Dca27127, Dca27182, Dca27186,
Dca27209, Dca27240, Dca27400, Dca2745, Dca27604, Dca27649, Dca27740, Dca27816, Dca27845, Dca27906, Dca27996, Dca28031, Dca28064, Dca2819, Dca28209, Dca28222, Dca28242, Dca28290, Dca28402, Dca28524, Dca28536, Dca28677, Dca28755, Dca28818, Dca28970,
Dca29231, Dca29339, Dca29392, Dca29507, Dca29511, Dca29582, Dca29643, Dca2974, Dca29813, Dca29814, Dca29842, Dca29920, Dca30046, Dca30065, Dca30134, Dca30351, Dca30586, Dca30677, Dca30800, Dca30833, Dca30845, Dca3111, Dca31125, Dca31230, Dca31288,
Dca31424, Dca31599, Dca31661, Dca31782, Dca31847, Dca31879, Dca31970, Dca31985, Dca3214, Dca32201, Dca32239, Dca32313, Dca32408, Dca3242, Dca32465, Dca32672, Dca32717, Dca32857, Dca32904, Dca32913, Dca32939, Dca32968, Dca32984, Dca32985, Dca33162,
Dca33197, Dca33270, Dca33360, Dca33616, Dca33633, Dca33658, Dca33665, Dca33680, Dca33744, Dca33854, Dca33899, Dca33937, Dca34142, Dca34170, Dca34302, Dca34384, Dca3445, Dca3448, Dca34505, Dca34605, Dca34707, Dca34741, Dca34900, Dca34927, Dca3497,
Dca35070, Dca35107, Dca35133, Dca35303, Dca3542, Dca35562, Dca3576, Dca35769, Dca35894, Dca35902, Dca35937, Dca360, Dca36116, Dca36146, Dca363, Dca3634, Dca36382, Dca36445, Dca36487, Dca36754, Dca36802, Dca36811, Dca36819, Dca36826, Dca36927,
Dca36940, Dca36948, Dca36972, Dca37016, Dca37087, Dca37143, Dca37183, Dca37249, Dca37256, Dca37259, Dca37263, Dca374, Dca37406, Dca37593, Dca37687, Dca37851, Dca37961, Dca38038, Dca38134, Dca38253, Dca38304, Dca38369, Dca38392, Dca3857, Dca38595,
Dca38765, Dca38794, Dca38823, Dca38990, Dca39037, Dca39115, Dca39145, Dca39207, Dca39227, Dca39476, Dca3957, Dca3971, Dca39752, Dca39823, Dca39853, Dca39955, Dca39966, Dca39975, Dca40202, Dca4021, Dca40224, Dca40332, Dca40369, Dca40370, Dca40388,
Dca40457, Dca40463, Dca40654, Dca40835, Dca41069, Dca41105, Dca41106, Dca41259, Dca41522, Dca41526, Dca41631, Dca41646, Dca4188, Dca42197, Dca42314, Dca42365, Dca42632, Dca42709, Dca42722, Dca42777, Dca42782, Dca4279, Dca42814, Dca42862, Dca4296,
Dca42995, Dca43105, Dca43134, Dca43315, Dca43339, Dca4339, Dca43427, Dca43454, Dca43538, Dca43626, Dca43747, Dca43771, Dca43806, Dca44141, Dca44142, Dca44144, Dca44189, Dca44246, Dca44305, Dca44310, Dca44439, Dca44475, Dca44557, Dca447, Dca44816,
Dca44953, Dca45084, Dca45157, Dca45323, Dca45409, Dca45420, Dca45470, Dca45518, Dca45613, Dca45663, Dca45664, Dca45745, Dca45780, Dca45803, Dca45942, Dca46064, Dca46368, Dca4651, Dca46684, Dca468, Dca46823, Dca46858, Dca46977, Dca47002, Dca47031,
Dca4706, Dca47067, Dca47112, Dca47147, Dca47239, Dca47292, Dca47309, Dca47384, Dca47415, Dca4749, Dca47587, Dca47649, Dca47697, Dca47901, Dca47907, Dca47942, Dca48153, Dca48178, Dca4831, Dca48383, Dca48798, Dca48800, Dca48897, Dca48905, Dca48920,
Dca48922, Dca49059, Dca49060, Dca49069, Dca49077, Dca49105, Dca49228, Dca49242, Dca49274, Dca49280, Dca49294, Dca49368, Dca49372, Dca49452, Dca49476, Dca4949, Dca4951, Dca49710, Dca49724, Dca49810, Dca49882, Dca49992, Dca50029, Dca50128, Dca50245,
Dca50323, Dca5042, Dca50444, Dca50493, Dca50549, Dca50569, Dca5057, Dca50610, Dca51015, Dca51105, Dca51159, Dca51256, Dca51258, Dca51267, Dca51269, Dca51288, Dca51331, Dca51385, Dca51432, Dca51470, Dca51626, Dca5177, Dca5179, Dca5183, Dca52004,
Dca52134, Dca52175, Dca52217, Dca52247, Dca52286, Dca5229, Dca5232, Dca5255, Dca52562, Dca52647, Dca52710, Dca52735, Dca52737, Dca5276, Dca52787, Dca52796, Dca52921, Dca52955, Dca53003, Dca53164, Dca5318, Dca53210, Dca53211, Dca53363, Dca53396,
Dca53420, Dca53529, Dca53626, Dca53675, Dca53679, Dca53681, Dca53723, Dca53845, Dca53877, Dca54027, Dca54031, Dca54084, Dca54145, Dca54287, Dca54316, Dca54341, Dca5438, Dca5439, Dca54429, Dca54474, Dca54516, Dca54538, Dca54593, Dca54606, Dca54670,
Dca54754, Dca54780, Dca5490, Dca54946, Dca54991, Dca55030, Dca55092, Dca55119, Dca55149, Dca55296, Dca55314, Dca5532, Dca55347, Dca55409, Dca55511, Dca55550, Dca55591, Dca55681, Dca55738, Dca55781, Dca55817, Dca5583, Dca55868, Dca5594, Dca55947,
Dca5596, Dca56016, Dca56026, Dca56058, Dca56070, Dca56076, Dca56097, Dca5616, Dca56161, Dca56207, Dca56390, Dca56444, Dca56529, Dca56542, Dca56705, Dca56760, Dca56842, Dca56852, Dca56942, Dca56944, Dca56957, Dca57053, Dca57090, Dca57095, Dca57175,
Dca57224, Dca57304, Dca57368, Dca57387, Dca57412, Dca57485, Dca57504, Dca57570, Dca57602, Dca57620, Dca57744, Dca57849, Dca57927, Dca57950, Dca58014, Dca58029, Dca58212, Dca58234, Dca58261, Dca58370, Dca58372, Dca58642, Dca58672, Dca58698, Dca58760,
Dca58784, Dca5879, Dca58824, Dca58837, Dca58931, Dca59001, Dca59110, Dca59245, Dca59295, Dca59356, Dca59416, Dca5946, Dca5948, Dca59535, Dca59732, Dca59764, Dca59862, Dca5991, Dca59921, Dca59952, Dca59978, Dca60001, Dca60055, Dca60103, Dca60244,
Dca60252, Dca6034, Dca60385, Dca60389, Dca6059, Dca60626, Dca60653, Dca60670, Dca60758, Dca60781, Dca60794, Dca60797, Dca60821, Dca60912, Dca60926, Dca61110, Dca61117, Dca61181, Dca61182, Dca61237, Dca61238, Dca61239, Dca61434, Dca61538, Dca61594,
Dca61624, Dca6166, Dca61694, Dca61709, Dca6180, Dca61809, Dca61810, Dca62036, Dca62056, Dca62103, Dca62170, Dca62184, Dca62199, Dca6222, Dca62234, Dca62308, Dca62317, Dca62333, Dca62347, Dca62348, Dca6238, Dca62432, Dca62433, Dca62475, Dca62534,
Dca62565, Dca62588, Dca6261, Dca6323, Dca6328, Dca6335, Dca637, Dca6446, Dca6512, Dca6532, Dca6582, Dca6593, Dca6623, Dca6674, Dca6766, Dca6856, Dca691, Dca7002, Dca7051, Dca7214, Dca7234, Dca7260, Dca7384, Dca7463, Dca7504,
Dca7537, Dca7639, Dca7707, Dca7754, Dca7871, Dca7879, Dca7948, Dca8017, Dca8254, Dca8574, Dca8640, Dca8703, Dca8763, Dca8932, Dca8975, Dca9040, Dca9067, Dca9130, Dca9156, Dca9462, Dca9533, Dca9553, Dca9661, Dca9728, Dca9743,
Dca9744
